Protoheme biosynthesis in Heyndrickxia oleronia

Class: Porphyrin-containing compound metabolism. Proteins placed by automatic annotation (unreviewed entries).

Member: coproporphyrinogen III oxidase (coproporphyrin-forming) (EC 1.3.3.15). Genes: BWZ43_04565 (A0A8E2IBQ0), BWZ43_14060 (A0A8E2LDY2)
  coproporphyrinogen III + 3 O2 = coproporphyrin III + 3 H2O2 [RHEA:43436]
Member: coproporphyrin ferrochelatase (EC 4.99.1.9). Genes: cpfC (BWZ43_04560, A0A8E2IAI4)
  Fe-coproporphyrin III + 2 H(+) = coproporphyrin III + Fe(2+) [RHEA:49572]
